Pathway: Fluid shear stress and atherosclerosis - Dipodomys spectabilis (banner-tailed kangaroo rat)
KEGG pathway dsp05418
Organism: Dipodomys spectabilis (banner-tailed kangaroo rat) (Eukaryotes > Animals > Mammals > Rodents)
Genes are placed on KEGG's reference pathway by orthology. The organism may not use every step.
Class: Human Diseases > Cardiovascular disease

Interactions and regulation (reference wiring, genes placed by orthology)
  Key: -> activation, -| inhibition, => induced expression, =| repressed expression, --- binding, -+- dissociation, ..> indirect effect, -/- lost interaction, ... state change.
  Tetrahydrobiopterin is linked to Nos3 (relation type not given)
  Nos3 -> Nitric oxide
  Heparan sulfate/Chondroitin sulfate/Hyaluronate --- Gpc1 group (Gpc1, Sdc1, Sdc2, Sdc4)
  Gpc1 group -> the complex of Nos3 + Cav1/Cav2/Cav3 + Calm2 group (Calm2, Calml3, Calml5, Calm1, Calml4, Calm3, 122124059 [CALM], 122126861 [CALM]) + Hsp90ab1/Hsp90aa1/Hsp90b1 (indirect effect)
  Calcium cation -> Nos3 (indirect effect)
  Keap1 -+- Nfe2l2
  Nfe2l2 => Hmox1; Mgst1 group (Mgst1, Mgst3, Gstm3, Gsto2, Gsto1, Mgst2, 122095885 [GST], 122095930 [GST], 122095972 [GST], 122101582 [GST], 122101584 [GST], 122101585 [GST], 122101586 [GST], 122108206 [GST], 122108215 [GST], 122108223 [GST], 122108253 [GST], 122108258 [GST], 122108271 [GST], 122108287 [GST], 122105104 [GSTP], 122105105 [GSTP]); Nqo1; Sqstm1; Txn2/Txn; Nos3; Nppc; Ass1; Thbd; Plat
  Pecam1 -> Pik3cb group (Pik3cb, Pik3ca, Pik3cd, Pik3r2, Pik3r1, 122123339 [PIK3CA_B_D], 122108047 [PIK3R1_2_3]) (indirect effect)
  Pik3cb group -> Akt2/Akt1/Akt3; Itga2b/Itgav/Itgb3 (indirect effect)
  Akt2/Akt1/Akt3 -> Nos3 (phosphorylation)
  Itga2b/Itgav/Itgb3 -> Src
  Src -> Ptk2 (phosphorylation)
  Ptk2 -> Akt2/Akt1/Akt3 (indirect effect)
  Ptk2 -> Arhgef2
  Arhgef2 -> Rhoa/122115017 [RHOA]
  Rhoa/122115017 [RHOA] -> Actg1/Actb
  the complex of Cdh5 + Kdr + Ctnnb1 -> Prkaa1/Prkaa2; Pik3cb group (indirect effect)
  Map2k5 -> Mapk7 (phosphorylation)
  Mapk7 -> Nfe2l2 (phosphorylation)
  Mef2a/Mef2c => Klf2
  Klf2 => Hmox1; Mgst1 group; Nqo1; Sqstm1; Txn2/Txn; Nos3; Nppc; Ass1; Thbd; Plat
  Klf2 --- Nfkb1/Rela
  Nfkb1/Rela => Mmp2/Mmp9; 122112157 [CTSL] group (122112157 [CTSL], 122113644 [CTSL], 122113659 [CTSL], 122113774 [CTSL], 122113775 [CTSL], 122113776 [CTSL], 122113777 [CTSL], 122113778 [CTSL], 122113780 [CTSL], 122114887 [CTSL]); 122118582 [CCL2]; Vcam1; Icam1; Sele; Tnf; Il1a/Il1b; Ifng; Pdgfa/Pdgfb; Edn1; Vegfa
  Nfe2l2 -> Dusp1 (indirect effect)
  Dusp1 -| Mapk10/Mapk9/Mapk8; Mapk13/Mapk14/Mapk12 (phosphorylation)
  Mapk13/Mapk14/Mapk12 -> Fos/Jun (phosphorylation)
  Fos/Jun => Mmp2/Mmp9; 122112157 [CTSL] group; 122118582 [CCL2]; Vcam1; Icam1; Sele; Tnf; Il1a/Il1b; Ifng; Pdgfa/Pdgfb; Edn1; Vegfa
  Mapk10/Mapk9/Mapk8 -> Fos/Jun (phosphorylation)
  the complex of Cdh5 + Pecam1 + Kdr -> Itgav/Itgb3 (indirect effect)
  Itgav/Itgb3 -> Nfkb1/Rela (indirect effect)
  Tnfrsf1a -> Map3k7; Map3k5 (indirect effect)
  Map3k7 -> Ikbkg/Chuk/Ikbkb (phosphorylation)
  Ikbkg/Chuk/Ikbkb -> Nfkb1/Rela (indirect effect)
  Map3k5 -> Map2k4/Map2k7; Map2k4/Map2k6 (phosphorylation)
  Map2k4/Map2k6 -> Mapk13/Mapk14/Mapk12 (phosphorylation)
  Map2k4/Map2k7 -> Mapk10/Mapk9/Mapk8 (phosphorylation)
  Il1r1/Il1r2 -> Map3k7; Map3k5 (indirect effect)
  Tp53 --- Sumo2 group (Sumo2, Sumo1, Sumo3, 122097839 [SUMO], 122098076 [SUMO], 122102415 [SUMO], 122102977 [SUMO], 122106793 [SUMO], 122108586 [SUMO], 122110749 [SUMO], 122110848 [SUMO], 122111787 [SUMO], 122112544 [SUMO], 122112693 [SUMO], 122113320 [SUMO], 122114818 [SUMO], 122117216 [SUMO], 122117765 [SUMO], 122120764 [SUMO], 122124410 [SUMO])
  Bmp4 -> Bmpr2 group (Bmpr2, Acvr2a, Acvr2b, Acvr1, Bmpr1a, Bmpr1b)
  Bmpr2 group -> the complex of Nox1 + 122127964 [CYBA] + Ncf1 + Ncf2 + Rac1/Rac2/Rac3 (indirect effect)
  the complex of Nox1 + 122127964 [CYBA] + Ncf1 + Ncf2 + Rac1/Rac2/Rac3 -> Superoxide (indirect effect)
  Peroxynitrite -> Prkcz (indirect effect)
  Prkcz -| Mapk7 (phosphorylation)
  Prkcz --- Pias4
  the complex of Pias4 + Prkcz -> the complex of Tp53 + Sumo2 group
  Tp53 -| Bcl2 (indirect effect)

Genes
  Nqo1 (122126124): NAD(P)H dehydrogenase [quinone] 1 [K00355; EC 1.6.5.2]
  Hmox1 (122119246): heme oxygenase 1 [K00510; EC 1.14.14.18]
  122095885: glutathione S-transferase theta-4-like [K00799; EC 2.5.1.18]
  122095930: glutathione S-transferase theta-3 [K00799; EC 2.5.1.18]
  122095972: glutathione S-transferase theta-1-like [K00799; EC 2.5.1.18]
  122101582: glutathione S-transferase A2-like isoform X1 [K00799; EC 2.5.1.18]
  122101584: glutathione S-transferase A4-like [K00799; EC 2.5.1.18]
  122101585: glutathione S-transferase A3-like isoform X1 [K00799; EC 2.5.1.18]
  122101586: glutathione S-transferase A4-like [K00799; EC 2.5.1.18]
  Mgst1 (122102713): microsomal glutathione S-transferase 1 [K00799; EC 2.5.1.18]
  Mgst3 (122106063): microsomal glutathione S-transferase 3 [K00799; EC 2.5.1.18]
  Gstm3 (122108196): glutathione S-transferase Mu 3 [K00799; EC 2.5.1.18]
  122108206: glutathione S-transferase Mu 4 [K00799; EC 2.5.1.18]
  122108215: glutathione S-transferase Mu 1-like [K00799; EC 2.5.1.18]
  122108223: glutathione S-transferase Mu 2 isoform X1 [K00799; EC 2.5.1.18]
  122108253: glutathione S-transferase Mu 2 [K00799; EC 2.5.1.18]
  122108258: LOW QUALITY PROTEIN: glutathione S-transferase Mu 4-like [K00799; EC 2.5.1.18]
  122108271: glutathione S-transferase Mu 1-like [K00799; EC 2.5.1.18]
  122108287: glutathione S-transferase Mu 1-like isoform X1 [K00799; EC 2.5.1.18]
  Gsto2 (122115922): glutathione S-transferase omega-2 [K00799; EC 2.5.1.18]
  Gsto1 (122115966): glutathione S-transferase omega-1 [K00799; EC 2.5.1.18]
  Mgst2 (122127203): microsomal glutathione S-transferase 2 [K00799; EC 2.5.1.18]
  Pik3cb (122095294): phosphatidylinositol 4,5-bisphosphate 3-kinase catalytic subunit beta isoform [K00922; EC 2.7.1.153]
  Pik3ca (122107232): phosphatidylinositol 4,5-bisphosphate 3-kinase catalytic subunit alpha isoform [K00922; EC 2.7.1.153]
  Pik3cd (122121501): phosphatidylinositol 4,5-bisphosphate 3-kinase catalytic subunit delta isoform isoform X1 [K00922; EC 2.7.1.153]
  122123339: phosphatidylinositol 4,5-bisphosphate 3-kinase catalytic subunit delta isoform-like [K00922; EC 2.7.1.153]
  Plat (122107642): tissue-type plasminogen activator [K01343; EC 3.4.21.68]
  122112157: LOW QUALITY PROTEIN: procathepsin L-like [K01365; EC 3.4.22.15]
  122113644: procathepsin L-like [K01365; EC 3.4.22.15]
  122113659: procathepsin L-like isoform X1 [K01365; EC 3.4.22.15]
  122113774: procathepsin L-like [K01365; EC 3.4.22.15]
  122113775: procathepsin L-like isoform X1 [K01365; EC 3.4.22.15]
  122113776: procathepsin L-like [K01365; EC 3.4.22.15]
  122113777: procathepsin L-like [K01365; EC 3.4.22.15]
  122113778: procathepsin L-like [K01365; EC 3.4.22.15]
  122113780: procathepsin L-like [K01365; EC 3.4.22.15]
  122114887: procathepsin L-like [K01365; EC 3.4.22.15]
  Mmp2 (122116321): 72 kDa type IV collagenase [K01398; EC 3.4.24.24]
  Mmp9 (122120286): matrix metalloproteinase-9 [K01403; EC 3.4.24.35]
  Ass1 (122108945): argininosuccinate synthase [K01940; EC 6.3.4.5]
  Ctnnb1 (122124883): catenin beta-1 [K02105]
  Bcl2 (122119434): apoptosis regulator Bcl-2 isoform X1 [K02161]
  Calm2 (122104536): calmodulin-2 [K02183]
  Calml3 (122113235): calmodulin-like protein 3 [K02183]
  Calml5 (122113280): calmodulin-like protein 5 [K02183]
  Calm1 (122118832): calmodulin-1 [K02183]
  Calml4 (122122996): calmodulin-like protein 4 isoform X1 [K02183]
  122124059: calmodulin-1-like [K02183]
  Calm3 (122125740): calmodulin-3 [K02183]
  122126861: calmodulin-like [K02183]
  Nfkb1 (122127164): nuclear factor NF-kappa-B p105 subunit isoform X1 [K02580]
  Pik3r2 (122100872): LOW QUALITY PROTEIN: phosphatidylinositol 3-kinase regulatory subunit beta [K02649]
  122108047: phosphoinositide-3-kinase regulatory subunit alpha/beta/delta [K02649]
  Pik3r1 (122117343): phosphatidylinositol 3-kinase regulatory subunit alpha isoform X1 [K02649]
  Tnf (122111281): tumor necrosis factor isoform X1 [K03156]
  Tnfrsf1a (122102541): tumor necrosis factor receptor superfamily member 1A [K03158]
  Txn2 (122119197): thioredoxin [K03671]
  Txn (122123001): thioredoxin [K03671]
  Thbd (122096106): thrombomodulin [K03907]
  Hsp90ab1 (122101518): heat shock protein HSP 90-beta [K04079]
  Hsp90aa1 (122122628): heat shock protein HSP 90-alpha [K04079]
  Pdgfa (122113621): platelet-derived growth factor subunit A isoform X1 [K04359]
  Fos (122118881): proto-oncogene c-Fos [K04379]
  Il1a (122100603): interleukin-1 alpha [K04383]
  Il1r1 (122121295): interleukin-1 receptor type 1 [K04386]
  Il1r2 (122121279): interleukin-1 receptor type 2 isoform X1 [K04387]
  Rac1 (122113510): ras-related C3 botulinum toxin substrate 1 isoform X1 [K04392]
  Map3k5 (122126135): mitogen-activated protein kinase kinase kinase 5 [K04426; EC 2.7.11.25]
  Map3k7 (122107728): mitogen-activated protein kinase kinase kinase 7 isoform X1 [K04427; EC 2.7.11.25]
  Map2k4 (122119529): dual specificity mitogen-activated protein kinase kinase 4 isoform X1 [K04430; EC 2.7.12.2]
  Map2k7 (122119668): dual specificity mitogen-activated protein kinase kinase 7 isoform X1 [K04431; EC 2.7.12.2]
  Map2k6 (122128383): dual specificity mitogen-activated protein kinase kinase 6 isoform X1 [K04433; EC 2.7.12.2]
  Mapk10 (122097824): mitogen-activated protein kinase 10 isoform X1 [K04440; EC 2.7.11.24]
  Mapk9 (122115378): mitogen-activated protein kinase 9 isoform X1 [K04440; EC 2.7.11.24]
  Mapk8 (122116492): mitogen-activated protein kinase 8 isoform X1 [K04440; EC 2.7.11.24]
  Mapk13 (122111502): mitogen-activated protein kinase 13 [K04441; EC 2.7.11.24]
  Mapk14 (122111503): mitogen-activated protein kinase 14 isoform X1 [K04441; EC 2.7.11.24]
  Mapk12 (122123649): mitogen-activated protein kinase 12 isoform X1 [K04441; EC 2.7.11.24]
  Jun (122108943): transcription factor AP-1 [K04448]
  Tp53 (122100440): cellular tumor antigen p53 [K04451]
  Mef2c (122117295): myocyte-specific enhancer factor 2C isoform X1 [K04454]
  Akt2 (122097416): RAC-beta serine/threonine-protein kinase [K04456; EC 2.7.11.1]
  Akt1 (122101263): RAC-alpha serine/threonine-protein kinase [K04456; EC 2.7.11.1]
  Akt3 (122126696): RAC-gamma serine/threonine-protein kinase isoform X1 [K04456; EC 2.7.11.1]
  Map2k5 (122114577): dual specificity mitogen-activated protein kinase kinase 5 isoform X1 [K04463; EC 2.7.12.2]
  Mapk7 (122103406): mitogen-activated protein kinase 7 [K04464; EC 2.7.11.24]
  Chuk (122115917): inhibitor of nuclear factor kappa-B kinase subunit alpha isoform X1 [K04467; EC 2.7.11.10]
  Rhoa (122095683): transforming protein RhoA [K04513]
  122115017: transforming protein RhoA-like [K04513]
  Il1b (122100606): interleukin-1 beta [K04519]
  Bmp4 (122110043): bone morphogenetic protein 4 isoform X1 [K04662]
  Acvr2a (122110790): activin receptor type-2A [K04670; EC 2.7.11.30]
  Bmpr2 (122096406): bone morphogenetic protein receptor type-2 isoform X1 [K04671; EC 2.7.11.30]
  Bmpr1a (122116497): bone morphogenetic protein receptor type-1A [K04673; EC 2.7.11.30]
  Acvr1 (122110801): LOW QUALITY PROTEIN: activin receptor type-1 [K04675; EC 2.7.11.30]
  Ifng (122124303): interferon gamma [K04687]
  Rela (122105094): transcription factor p65 isoform X1 [K04735]
  Trpv4 (122099044): transient receptor potential cation channel subfamily V member 4 [K04973]
  Kdr (122106648): vascular endothelial growth factor receptor 2 [K05098; EC 2.7.10.1]
  Vegfa (122101493): vascular endothelial growth factor A [K05448]
  Nfe2l2 (122114985): nuclear factor erythroid 2-related factor 2 isoform X1 [K05638]
  Actg1 (122099409): actin, cytoplasmic 2 [K05692]
  Actb (122113601): actin, cytoplasmic 1 [K05692]
  Src (122120491): proto-oncogene tyrosine-protein kinase Src [K05704; EC 2.7.10.2]
  Ptk2 (122125312): focal adhesion kinase 1 isoform X1 [K05725; EC 2.7.10.2]
  Sdc1 (122108826): syndecan-1 [K06257]
  Cav1 (122121830): caveolin-1 isoform X1 [K06278]
  Pecam1 (122128400): platelet endothelial cell adhesion molecule isoform X1 [K06471]
  Itga2b (122100605): integrin alpha-IIb isoform X1 [K06476]
  Itgav (122114967): integrin alpha-V [K06487]
  Icam1 (122119665): intercellular adhesion molecule 1 [K06490]
  Itgb3 (122103395): integrin beta-3 [K06493]
  Sele (122103704): E-selectin [K06494]
  Vcam1 (122105371): vascular cell adhesion protein 1 [K06527]
  Cdh5 (122126222): cadherin-5 [K06533]
  Prkaa1 (122116928): 5'-AMP-activated protein kinase catalytic subunit alpha-1 isoform X1 [K07198; EC 2.7.11.31]
  Prkaa2 (122124516): 5'-AMP-activated protein kinase catalytic subunit alpha-2 [K07198; EC 2.7.11.31]
  Ikbkb (122107663): inhibitor of nuclear factor kappa-B kinase subunit beta isoform X1 [K07209; EC 2.7.11.10]
  Ikbkg (122097005): NF-kappa-B essential modulator isoform X1 [K07210]
  Rac2 (122119204): ras-related C3 botulinum toxin substrate 2 [K07860]
  Rac3 (122099403): ras-related C3 botulinum toxin substrate 3 [K07861]
  Nox1 (122110441): NADPH oxidase 1 isoform X1 [K08008]
  122127964: cytochrome b-245, alpha polypeptide [K08009]
  Ncf2 (122103962): neutrophil cytosolic factor 2 [K08010]
  Ncf1 (122114842): neutrophil cytosol factor 1 isoform X1 [K08011]
  Gpc1 (122115659): glypican 1 [K08107]
  Mef2a (122123945): myocyte-specific enhancer factor 2A isoform X1 [K09260]
  Hsp90b1 (122119092): endoplasmin [K09487]
  Keap1 (122119563): kelch-like ECH-associated protein 1 isoform X1 [K10456]
  Sumo2 (122094937): small ubiquitin-related modifier 2 [K12160]
  Sumo1 (122096454): small ubiquitin-related modifier 1 [K12160]
  122097839: small ubiquitin-related modifier 2-like isoform X1 [K12160]
  122098076: small ubiquitin-related modifier 1-like [K12160]
  Sumo3 (122101292): small ubiquitin-related modifier 3 [K12160]
  122102415: small ubiquitin-related modifier 1-like [K12160]
  122102977: small ubiquitin-related modifier 2-like [K12160]
  122106793: small ubiquitin-related modifier 2-like [K12160]
  122108586: small ubiquitin-related modifier 2-like [K12160]
  122110749: small ubiquitin-related modifier 2-like [K12160]
  122110848: small ubiquitin-related modifier 2-like isoform X1 [K12160]
  122111787: small ubiquitin-related modifier 2-like [K12160]
  122112544: small ubiquitin-related modifier 2-like [K12160]
  122112693: small ubiquitin-related modifier 2-like [K12160]
  122113320: small ubiquitin-related modifier 2-like [K12160]
  122114818: small ubiquitin-related modifier 2-like [K12160]
  122117216: small ubiquitin-related modifier 2-like [K12160]
  122117765: small ubiquitin-related modifier 2-like isoform X1 [K12160]
  122120764: small ubiquitin-related modifier 2-like [K12160]
  122124410: small ubiquitin-related modifier 2-like [K12160]
  Nppc (122107574): C-type natriuretic peptide [K12336]
  Arhgef2 (122109311): Rho guanine nucleotide exchange factor 2 [K12791]
  Cav2 (122121810): caveolin-2 [K12958]
  Cav3 (122108190): caveolin-3 [K12959]
  Nos3 (122105913): nitric oxide synthase, endothelial [K13242; EC 1.14.13.39]
  Bmpr1b (122127136): bone morphogenetic protein receptor type-1B [K13578; EC 2.7.11.30]
  Acvr2b (122096745): activin receptor type-2B [K13596; EC 2.7.11.30]
  Sqstm1 (122115407): sequestosome-1 [K14381]
  122118582: C-C motif chemokine 2-like [K14624]
  Pias4 (122099295): E3 SUMO-protein ligase PIAS4 [K16065; EC 2.3.2.27]
  Sdc2 (122102295): syndecan-2 [K16336]
  Sdc4 (122120189): syndecan-4 isoform X1 [K16338]
  Edn1 (122106993): endothelin-1 [K16366]
  Pdgfb (122123581): platelet-derived growth factor subunit B [K17386]
  Klf2 (122100294): LOW QUALITY PROTEIN: Krueppel-like factor 2 [K17845]
  Prkcz (122127324): protein kinase C zeta type [K18952; EC 2.7.11.13]
  Dusp1 (122099537): dual specificity protein phosphatase 1 [K21278; EC 3.1.3.16, 3.1.3.48]
  122105104: glutathione S-transferase P isoform X1 [K23790; EC 2.5.1.18]
  122105105: glutathione S-transferase P-like isoform X1 [K23790; EC 2.5.1.18]
